Protein biosynthesis > organelle machinery > mitochondrial ribosome > large ribosomal subunit proteome > component mtRPL4
Eucalyptus grandis, MapMan bin assignment (PLAZA 5.0)

Identifier: 17.7.1.1.5
Parent bin: Protein biosynthesis > organelle machinery > mitochondrial ribosome > large ribosomal subunit proteome

Genes assigned to this bin (1):
- LOC104452645 (50S ribosomal protein L4)
